Arginine and proline metabolism in Paraclostridium bifermentans MGYG HGUT 00024
Subsystem of AGORA2 Paraclostridium bifermentans MGYG HGUT 00024, a genome-scale metabolic model of Paraclostridium bifermentans MGYG HGUT 00024, version 2.01. It holds 17 reactions and 28 genes.
Reactions are grouped by the subsystem they have in other AGORA2 strains.

- 5-Aminopentanoate + Lipoate ⇌ dihydrolipoate + proton + D-proline in the cytoplasm. 5-Aminopentanoate:lipoate oxidoreductase (cyclizing) (EC 1.4.1.12, 1.21.4.1), encoded by Paraclostridium_bifermentans_MGYG_HGUT_00024__.RAST.CDS.2558 or Paraclostridium_bifermentans_MGYG_HGUT_00024__.RAST.CDS.2557 or Paraclostridium_bifermentans_MGYG_HGUT_00024__.RAST.CDS.2556 or Paraclostridium_bifermentans_MGYG_HGUT_00024__.RAST.CDS.2555 or Paraclostridium_bifermentans_MGYG_HGUT_00024__.RAST.CDS.2560 or Paraclostridium_bifermentans_MGYG_HGUT_00024__.RAST.CDS.2560 or Paraclostridium_bifermentans_MGYG_HGUT_00024__.RAST.CDS.2556 or Paraclostridium_bifermentans_MGYG_HGUT_00024__.RAST.CDS.2555.
- L-proline ⇌ D-proline in the cytoplasm. proline racemase (EC 5.1.1.4), encoded by Paraclostridium_bifermentans_MGYG_HGUT_00024__.RAST.CDS.2554.
- 5-Deoxyadenosine + Water → 5-deoxyribose + Adenine in the cytoplasm. 5-deoxyadenosine nuclosidase, no gene assigned.
- S-Adenosyl-L-methionine + proton → S-Adenosylmethioninamine + Carbon dioxide in the cytoplasm. Adenosylmethionine Decarboxylase (EC 4.1.1.50), encoded by Paraclostridium_bifermentans_MGYG_HGUT_00024__.RAST.CDS.1800.
- Allophanate + Water + 3 proton → 2 Carbon dioxide + 2 Ammonium in the cytoplasm. allophanate hydrolase (EC 3.5.1.54), encoded by Paraclostridium_bifermentans_MGYG_HGUT_00024__.RAST.CDS.375 and Paraclostridium_bifermentans_MGYG_HGUT_00024__.RAST.CDS.376.
- L-arginine + Water → L-citrulline + Ammonium in the cytoplasm. Arginine deiminase (EC 3.5.3.6), encoded by Paraclostridium_bifermentans_MGYG_HGUT_00024__.RAST.CDS.571.
- L-arginine + proton → agmatinium(2+) + Carbon dioxide in the cytoplasm. arginine decarboxylase (EC 4.1.1.19), encoded by Paraclostridium_bifermentans_MGYG_HGUT_00024__.RAST.CDS.1801.
- agmatinium(2+) + Water → Putrescine + Urea in the cytoplasm. agmatinase (EC 3.5.3.11), encoded by Paraclostridium_bifermentans_MGYG_HGUT_00024__.RAST.CDS.1798.
- ATP + Carbon dioxide + Ammonium ⇌ ADP + Carbamoyl phosphate + 2 proton in the cytoplasm. Carbamate kinase (EC 2.7.2.2), encoded by Paraclostridium_bifermentans_MGYG_HGUT_00024__.RAST.CDS.573.
- 2-Oxoglutarate + erythro-4-hydroxy-L-glutamate(1-) → 4-hydroxy-2-oxoglutarate(2-) + L-glutamate in the cytoplasm. L-Erythro-4-Hydroxyglutamate:2-Oxoglutarate Aminotransferase (EC 2.6.1.1), encoded by Paraclostridium_bifermentans_MGYG_HGUT_00024__.RAST.CDS.2141 or Paraclostridium_bifermentans_MGYG_HGUT_00024__.RAST.CDS.396 or Paraclostridium_bifermentans_MGYG_HGUT_00024__.RAST.CDS.218 or Paraclostridium_bifermentans_MGYG_HGUT_00024__.RAST.CDS.944 or Paraclostridium_bifermentans_MGYG_HGUT_00024__.RAST.CDS.3261 or Paraclostridium_bifermentans_MGYG_HGUT_00024__.RAST.CDS.3575 or Paraclostridium_bifermentans_MGYG_HGUT_00024__.RAST.CDS.972 or Paraclostridium_bifermentans_MGYG_HGUT_00024__.RAST.CDS.576.
- 5-Methylthioadenosine + Water → 5-Methylthio-D-ribose + Adenine in the cytoplasm. methylthioadenosine nucleosidase (EC 3.2.2.16), encoded by (Paraclostridium_bifermentans_MGYG_HGUT_00024__.RAST.CDS.1061 or Paraclostridium_bifermentans_MGYG_HGUT_00024__.RAST.CDS.1251 or Paraclostridium_bifermentans_MGYG_HGUT_00024__.RAST.CDS.97) and (Paraclostridium_bifermentans_MGYG_HGUT_00024__.RAST.CDS.97 or Paraclostridium_bifermentans_MGYG_HGUT_00024__.RAST.CDS.1251 or Paraclostridium_bifermentans_MGYG_HGUT_00024__.RAST.CDS.1061).
- Ornithine → Ammonium + L-proline in the cytoplasm. ornithine cyclodeaminase (EC 4.3.1.12), encoded by Paraclostridium_bifermentans_MGYG_HGUT_00024__.RAST.CDS.1919 or Paraclostridium_bifermentans_MGYG_HGUT_00024__.RAST.CDS.663.
- Nicotinamide adenine dinucleotide phosphate + L-proline ⇌ 1-Pyrroline-5-carboxylate + 2 proton + Nicotinamide adenine dinucleotide phosphate - reduced in the cytoplasm. L-ProlineNADP+ 5-oxidoreductase (EC 1.5.1.2), encoded by Paraclostridium_bifermentans_MGYG_HGUT_00024__.RAST.CDS.825 or Paraclostridium_bifermentans_MGYG_HGUT_00024__.RAST.CDS.670.
- Nicotinamide adenine dinucleotide + L-proline → 1-Pyrroline-5-carboxylate + 2 proton + Nicotinamide adenine dinucleotide - reduced in the cytoplasm. L-ProlineNAD+ 5-Oxidoreductase (EC 1.5.1.2, 1.5.99.8), encoded by Paraclostridium_bifermentans_MGYG_HGUT_00024__.RAST.CDS.825 or Paraclostridium_bifermentans_MGYG_HGUT_00024__.RAST.CDS.670.
- Flavin adenine dinucleotide oxidized + L-proline → 1-Pyrroline-5-carboxylate + Flavin adenine dinucleotide reduced + proton in the cytoplasm. Proline Dehydrogenase (EC 1.5.-.-, 1.5.99.8), no gene assigned.
- 2-Oxoglutarate + Ornithine → L-Glutamate 5-semialdehyde + L-glutamate in the cytoplasm. ornithine transaminase (EC 2.6.1.13), no gene assigned.
- trans-4-hydroxy-L-proline + Flavin adenine dinucleotide oxidized ⇌ L-1-Pyrroline-3-hydroxy-5-carboxylate + Flavin adenine dinucleotide reduced + proton in the cytoplasm. Proline dehydrogenase (trans-4-Hydroxy-L-proline) (EC 1.5.99.8), no gene assigned.